MapMan bin: Protein homeostasis > ubiquitin-proteasome system > ubiquitin-fold protein conjugation > CULLIN-based E3 ubiquitin ligase activities > CUL4-based E3 ubiquitin ligase complexes > DCAF substrate adaptor component activities > substrate adaptor
Species: Solanum tuberosum
Database: MapMan bin assignment (Mercator4 v7, UniTato)
Identifier: 19.2.2.12.5.3.7
Parent bin: Protein homeostasis > ubiquitin-proteasome system > ubiquitin-fold protein conjugation > CULLIN-based E3 ubiquitin ligase activities > CUL4-based E3 ubiquitin ligase complexes > DCAF substrate adaptor component activities

Genes assigned to this bin (7):
Soltu.DM.04G029150 Soltu.DM.07G027960 Soltu.DM.07G027970 Soltu.DM.09G031540 Soltu.DM.10G000830 Soltu.DM.12G002310 Sotub04g026940
